NAD biosynthesis in Abyssicoccus albus S31

Genome GCF_001989575.1 (Bacilli); 5 of 9 orthologous groups present.

- PncB, Nicotinate phosphoribosyltransferase (COG1488; EC 6.3.4.21): BVH56_RS01965 (WP_077139873.1, 486 aa)
- NadD, Nicotinate mononucleotide adenylyltransferase (COG1057; EC 2.7.7.18): BVH56_RS03405 (WP_077140113.1, 213 aa)
- NadE, NAD+ synthase (COG0171; EC 6.3.1.5): BVH56_RS01970 (WP_077139874.1, 274 aa)
- NadR, Nicotinamide mononucleotide adenylyltransferase (COG1056; EC 2.7.7.1): BVH56_RS01195 (WP_077139742.1, 367 aa)
- NadR3, Ribosylnicotinamide kinase (COG3172; EC 2.7.1.22): BVH56_RS01195 (WP_077139742.1, 367 aa)
Not found in this genome: NadB (COG0029), NadA (COG0379), NadC (COG0157), PncC (COG1546)
